Organism: Solanum tuberosum
Source: MapMan bin assignment (Mercator4 v7, UniTato)

Genes assigned to this bin (2):
- Soltu.DM.02G024120
- Soltu.DM.03G032520

MapMan bin: 3 > 13 > 2 > 1 > 1
Identifier: 3.13.2.1.1
Parent bin: 3 > 13 > 2 > 1
